Organism: Spirodela polyrhiza
Source: MapMan bin assignment (PLAZA 5.0)

Genes assigned to this bin (1):
- Spipo0G0003000

MapMan bin: Coenzyme metabolism > iron-sulfur cluster assembly machinery > mitochondrial ISC system > transfer phase > scaffold protein (ISC-A)
Identifier: 7.11.2.2.1
Parent bin: Coenzyme metabolism > iron-sulfur cluster assembly machinery > mitochondrial ISC system > transfer phase
